Cell cycle organisation > cytokinesis > preprophase microtubule organization > TON1-TRM-PP2A (TTP) preprophase band formation complex
Vanilla planifolia, MapMan bin assignment (PLAZA 5.0)

Identifier: 13.4.1.2
Parent bin: Cell cycle organisation > cytokinesis > preprophase microtubule organization
Child terms with annotated genes: Cell cycle organisation > cytokinesis > preprophase microtubule organization > TON1-TRM-PP2A (TTP) preprophase band formation complex > component TON1 (2); Cell cycle organisation > cytokinesis > preprophase microtubule organization > TON1-TRM-PP2A (TTP) preprophase band formation complex > component TRM (1); Cell cycle organisation > cytokinesis > preprophase microtubule organization > TON1-TRM-PP2A (TTP) preprophase band formation complex > catalytic component PP2A-phosphatase (6); Cell cycle organisation > cytokinesis > preprophase microtubule organization > TON1-TRM-PP2A (TTP) preprophase band formation complex > scaffolding component PP2A-phosphatase (1); Cell cycle organisation > cytokinesis > preprophase microtubule organization > TON1-TRM-PP2A (TTP) preprophase band formation complex > PP2A-phosphatase regulatory component TON2/FASS (1)

Cell cycle organisation > cytokinesis > preprophase microtubule organization > TON1-TRM-PP2A (TTP) preprophase band formation complex > component TON1 (2):
HPP92_017944 HPP92_019786

Cell cycle organisation > cytokinesis > preprophase microtubule organization > TON1-TRM-PP2A (TTP) preprophase band formation complex > component TRM (1):
HPP92_019468

Cell cycle organisation > cytokinesis > preprophase microtubule organization > TON1-TRM-PP2A (TTP) preprophase band formation complex > catalytic component PP2A-phosphatase (6):
- HPP92_000823
- HPP92_022930
- HPP92_006109
- HPP92_006464
- HPP92_023990
- HPP92_022918

Cell cycle organisation > cytokinesis > preprophase microtubule organization > TON1-TRM-PP2A (TTP) preprophase band formation complex > scaffolding component PP2A-phosphatase (1):
HPP92_003023

Cell cycle organisation > cytokinesis > preprophase microtubule organization > TON1-TRM-PP2A (TTP) preprophase band formation complex > PP2A-phosphatase regulatory component TON2/FASS (1):
HPP92_016927
